Peptidoglycan biosynthesis in Cellulomonas xylanilytica

Class: Cell wall biogenesis. Proteins placed by automatic annotation (unreviewed entries).

Member: D-alanine--D-alanine ligase (EC 6.3.2.4). Genes: ddl (CXY01_21040, A0A510V3Y4), ddlA (CXY01_36290, A0A510V8B2)
  2 D-alanine + ATP = D-alanyl-D-alanine + ADP + phosphate + H(+) [RHEA:11224]
Member: UDP-N-acetylmuramate dehydrogenase (EC 1.3.1.98). Genes: murB (CXY01_26320, A0A510V5H3)
  UDP-N-acetyl-alpha-D-muramate + NADP(+) = UDP-N-acetyl-3-O-(1-carboxyvinyl)-alpha-D-glucosamine + NADPH + H(+) [RHEA:12248]
Member: glutamate racemase (EC 5.1.1.3). Genes: murI (CXY01_41260, A0A510VA19)
  L-glutamate = D-glutamate [RHEA:12813]
Member: UDP-N-acetylmuramoyl-L-alanine--D-glutamate ligase (EC 6.3.2.9). Genes: murD (CXY01_11410, A0A510V3Z3)
  UDP-N-acetyl-alpha-D-muramoyl-L-alanine + D-glutamate + ATP = UDP-N-acetyl-alpha-D-muramoyl-L-alanyl-D-glutamate + ADP + phosphate + H(+) [RHEA:16429]
Member: UDP-N-acetylglucosamine 1-carboxyvinyltransferase (EC 2.5.1.7). Genes: murA (CXY01_21080, A0A510V3Z2)
  phosphoenolpyruvate + UDP-N-acetyl-alpha-D-glucosamine = UDP-N-acetyl-3-O-(1-carboxyvinyl)-alpha-D-glucosamine + phosphate [RHEA:18681]
Member: UDP-N-acetylmuramate--L-alanine ligase (EC 6.3.2.8). Genes: murC (CXY01_11380, A0A510V185)
  UDP-N-acetyl-alpha-D-muramate + L-alanine + ATP = UDP-N-acetyl-alpha-D-muramoyl-L-alanine + ADP + phosphate + H(+) [RHEA:23372]
Member: UDP-N-acetylmuramoyl-tripeptide--D-alanyl-D-alanine ligase (EC 6.3.2.10). Genes: murF (CXY01_11430, A0A510V137)
  D-alanyl-D-alanine + UDP-N-acetyl-alpha-D-muramoyl-L-alanyl-gamma-D-glutamyl-meso-2,6-diaminopimelate + ATP = UDP-N-acetyl-alpha-D-muramoyl-L-alanyl-gamma-D-glutamyl-meso-2,6-diaminopimeloyl-D-alanyl-D-alanine + ADP + phosphate + H(+) [RHEA:28374]
Member: phospho-N-acetylmuramoyl-pentapeptide-transferase (EC 2.7.8.13). Genes: mraY (CXY01_11420, A0A510V143)
  UDP-N-acetyl-alpha-D-muramoyl-L-alanyl-gamma-D-glutamyl-meso-2,6-diaminopimeloyl-D-alanyl-D-alanine + di-trans,octa-cis-undecaprenyl phosphate = di-trans,octa-cis-undecaprenyl diphospho-N-acetyl-alpha-D-muramoyl-L-alanyl-D-glutamyl-meso-2,6-diaminopimeloyl-D-alanyl-D-alanine + UMP [RHEA:28386]
Member: undecaprenyldiphospho-muramoylpentapeptide beta-N-acetylglucosaminyltransferase (EC 2.4.1.227). Genes: murG (CXY01_11390, A0A510V182)
  di-trans,octa-cis-undecaprenyl diphospho-N-acetyl-alpha-D-muramoyl-L-alanyl-D-glutamyl-meso-2,6-diaminopimeloyl-D-alanyl-D-alanine + UDP-N-acetyl-alpha-D-glucosamine = di-trans,octa-cis-undecaprenyl diphospho-[N-acetyl-alpha-D-glucosaminyl-(1->4)]-N-acetyl-alpha-D-muramoyl-L-alanyl-D-glutamyl-meso-2,6-diaminopimeloyl-D-alanyl-D-alanine + UDP + H(+) [RHEA:31227]
Other members. Genes: CXY01_09990 (A0A510V0V9), murE (CXY01_11440, A0A510V144)
